EMBL GEMs Rheinheimera salexigens KH87: Glycerophospholipid metabolism (part 2 of 2)
Organism: Rheinheimera salexigens KH87
198 reactions and 20 genes.
The model file names no subsystems; reactions are grouped by the subsystem or pathway that their identifiers have in BiGG, VMH, KEGG or MetaCyc, so a group may be only a fragment of its pathway.

reaction | equation | compartment | EC | gene rule | PMID
LPLIPAL2E160: Lysophospholipase L2 (2-acylglycerophosphoethanolamine, n-C16:0) | 2-Acyl-sn-glycero-3-phosphoethanolamine (n-C16:0) + H2O => Sn-Glycero-3-phosphoethanolamine + H+ + Hexadecanoate (n-C16:0) | cytosol | 3.1.1.5 | WP_070048538.1 | -
LPLIPAL2E161: Lysophospholipase L2 (2-acylglycerophosphoethanolamine, n-C16:1) | 2-Acyl-sn-glycero-3-phosphoethanolamine (n-C16:1) + H2O => Sn-Glycero-3-phosphoethanolamine + H+ + Hexadecenoate (n-C16:1) | cytosol | - | WP_070048538.1 | -
LPLIPAL2E180: Lysophospholipase L2 (2-acylglycerophosphoethanolamine, n-C18:0) | 2-Acyl-sn-glycero-3-phosphoethanolamine (n-C18:0) + H2O => Sn-Glycero-3-phosphoethanolamine + H+ + Octadecanoate (n-C18:0) | cytosol | 3.1.1.5 | WP_070048538.1 | -
LPLIPAL2E181: Lysophospholipase L2 (2-acylglycerophosphoethanolamine, n-C18:1) | 2-Acyl-sn-glycero-3-phosphoethanolamine (n-C18:1) + H2O => Sn-Glycero-3-phosphoethanolamine + H+ + Octadecenoate (n-C18:1) | cytosol | - | WP_070048538.1 | -
LPLIPAL2G120: Lysophospholipase L2 (2-acylglycerophosphoglycerol, n-C12:0) | 2-Acyl-sn-glycero-3-phosphoglycerol (n-C12:0) + H2O => Dodecanoate (n-C12:0) + Glycerophosphoglycerol + H+ | cytosol | - | WP_070048538.1 | -
GPDDA4: Glycerophosphodiester phosphodiesterase (Glycerophosphoglycerol) | Glycerophosphoglycerol + H2O => Glycerol + Glycerol 3-phosphate + H+ | cytosol | 3.1.4.46 | WP_070050327.1 | -
LPLIPAL2G140: Lysophospholipase L2 (2-acylglycerophosphoglycerol, n-C14:0) | 2-Acyl-sn-glycero-3-phosphoglycerol (n-C14:0) + H2O => Glycerophosphoglycerol + H+ + Tetradecanoate (n-C14:0) | cytosol | - | WP_070048538.1 | -
LPLIPAL2G141: Lysophospholipase L2 (2-acylglycerophosphoglycerol, n-C14:1) | 2-Acyl-sn-glycero-3-phosphoglycerol (n-C14:1) + H2O => Glycerophosphoglycerol + H+ + Tetradecenoate (n-C14:1) | cytosol | - | WP_070048538.1 | -
LPLIPAL2G160: Lysophospholipase L2 (2-acylglycerophosphoglycerol, n-C16:0) | 2-Acyl-sn-glycero-3-phosphoglycerol (n-C16:0) + H2O => Glycerophosphoglycerol + H+ + Hexadecanoate (n-C16:0) | cytosol | - | WP_070048538.1 | -
LPLIPAL2G161: Lysophospholipase L2 (2-acylglycerophosphoglycerol, n-C16:1) | 2-Acyl-sn-glycero-3-phosphoglycerol (n-C16:1) + H2O => Glycerophosphoglycerol + H+ + Hexadecenoate (n-C16:1) | cytosol | - | WP_070048538.1 | -
LPLIPAL2G180: Lysophospholipase L2 (2-acylglycerophosphoglycerol, n-C18:0) | 2-Acyl-sn-glycero-3-phosphoglycerol (n-C18:0) + H2O => Glycerophosphoglycerol + H+ + Octadecanoate (n-C18:0) | cytosol | - | WP_070048538.1 | -
LPLIPAL2G181: Lysophospholipase L2 (2-acylglycerophosphoglycerol, n-C18:1) | 2-Acyl-sn-glycero-3-phosphoglycerol (n-C18:1) + H2O => Glycerophosphoglycerol + H+ + Octadecenoate (n-C18:1) | cytosol | - | WP_070048538.1 | -
PGPP120pp: Phosphatidylglycerol phosphate phosphatase (periplasm, n-C14:0) | H2O + Phosphatidylglycerophosphate (didodecanoyl, n-C12:0) => Phosphatidylglycerol (didodecanoyl, n-C12:0) + Phosphate | periplasm | 3.1.3.27 | WP_070048878.1 | -
CLPNS120pp: Cardiolipin synthase (periplasmic, n-C12:0) | 2 Phosphatidylglycerol (didodecanoyl, n-C12:0) <=> Cardiolipin (tetradodecanoyl, n-C12:0) + Glycerol | periplasm | - | WP_070048124.1 or WP_070048943.1 | -
CLPNH120pp: Cardiolipin hydrolase (periplasm, n-C12:0) | Cardiolipin (tetradodecanoyl, n-C12:0) + H2O => H+ + 1,2-didodecanoyl-sn-glycerol 3-phosphate + Phosphatidylglycerol (didodecanoyl, n-C12:0) | periplasm | - | - | -
PLIPA1A120pp: Phospholipase A1 (phosphatidate, n-C12:0) (periplasm) | H2O + 1,2-didodecanoyl-sn-glycerol 3-phosphate => 2-dodecanoyl-sn-glycerol 3-phosphate + Dodecanoate (n-C12:0) | periplasm | 3.1.1.32 | WP_070047718.1 | -
PLIPA2A120pp: Phospholipase A2 (phosphatidate, n-C12:0) (periplasm) | H2O + 1,2-didodecanoyl-sn-glycerol 3-phosphate => 1-dodecanoyl-sn-glycerol 3-phosphate + Dodecanoate (n-C12:0) + H+ | periplasm | 3.1.1.4 | WP_070047718.1 | -
LPLIPAL1A120pp: Lysophospholipase L1 (2-acylglycerophosphotidate, n-C12:0) (periplasm) | 1-dodecanoyl-sn-glycerol 3-phosphate + H2O => Dodecanoate (n-C12:0) + Glycerol 3-phosphate + H+ | periplasm | 3.1.1.5 | WP_070049527.1 | -
PLIPA1G120pp: Phospholipase A1 (phosphatidylglycerol, n-C12:0) (periplasm) | H2O + Phosphatidylglycerol (didodecanoyl, n-C12:0) => 2-Acyl-sn-glycero-3-phosphoglycerol (n-C12:0) + Dodecanoate (n-C12:0) + H+ | periplasm | - | WP_070047718.1 | -
PLIPA2G120pp: Phospholipase A2 (phosphatidylglycerol, n-C12:0) (periplasm) | H2O + Phosphatidylglycerol (didodecanoyl, n-C12:0) => 1-Acyl-sn-glycero-3-phosphoglycerol (n-C12:0) + Dodecanoate (n-C12:0) + H+ | periplasm | - | WP_070047718.1 | -
LPLIPAL1G120pp: Lysophospholipase L1 (2-acylglycerophosphoglycerol, n-C12:0) (periplasm) | 1-Acyl-sn-glycero-3-phosphoglycerol (n-C12:0) + H2O => Dodecanoate (n-C12:0) + Glycerophosphoglycerol + H+ | periplasm | - | WP_070049527.1 | -
CLPNS140pp: Cardiolipin synthase (periplasmic, n-C14:0) | 2 Phosphatidylglycerol (ditetradecanoyl, n-C14:0) <=> Cardiolipin (tetratetradecanoyl, n-C14:0) + Glycerol | periplasm | - | WP_070048124.1 or WP_070048943.1 | -
CLPNH140pp: Cardiolipin hydrolase (periplasm, n-C14:0) | Cardiolipin (tetratetradecanoyl, n-C14:0) + H2O => H+ + 1,2-ditetradecanoyl-sn-glycerol 3-phosphate + Phosphatidylglycerol (ditetradecanoyl, n-C14:0) | periplasm | - | - | -
PLIPA1A140pp: Phospholipase A1 (phosphatidate, n-C14:0) (periplasm) | H2O + 1,2-ditetradecanoyl-sn-glycerol 3-phosphate => 2-tetradecanoyl-sn-glycerol 3-phosphate + Tetradecanoate (n-C14:0) | periplasm | 3.1.1.32 | WP_070047718.1 | -
PLIPA2A140pp: Phospholipase A2 (phosphatidate, n-C14:0) (periplasm) | H2O + 1,2-ditetradecanoyl-sn-glycerol 3-phosphate => 1-tetradecanoyl-sn-glycerol 3-phosphate + H+ + Tetradecanoate (n-C14:0) | periplasm | 3.1.1.4 | WP_070047718.1 | -
LPLIPAL1A140pp: Lysophospholipase L1 (2-acylglycerophosphotidate, n-C14:0) (periplasm) | 1-tetradecanoyl-sn-glycerol 3-phosphate + H2O => Glycerol 3-phosphate + H+ + Tetradecanoate (n-C14:0) | periplasm | 3.1.1.5 | WP_070049527.1 | -
PLIPA1G140pp: Phospholipase A1 (phosphatidylglycerol, n-C14:0) (periplasm) | H2O + Phosphatidylglycerol (ditetradecanoyl, n-C14:0) => 2-Acyl-sn-glycero-3-phosphoglycerol (n-C14:0) + H+ + Tetradecanoate (n-C14:0) | periplasm | - | WP_070047718.1 | -
PLIPA2G140pp: Phospholipase A2 (phosphatidylglycerol, n-C14:0) (periplasm) | H2O + Phosphatidylglycerol (ditetradecanoyl, n-C14:0) => 1-Acyl-sn-glycero-3-phosphoglycerol (n-C14:0) + H+ + Tetradecanoate (n-C14:0) | periplasm | - | WP_070047718.1 | -
LPLIPAL1G140pp: Lysophospholipase L1 (2-acylglycerophosphoglycerol, n-C14:0) (periplasm) | 1-Acyl-sn-glycero-3-phosphoglycerol (n-C14:0) + H2O => Glycerophosphoglycerol + H+ + Tetradecanoate (n-C14:0) | periplasm | - | WP_070049527.1 | -
CLPNS141pp: Cardiolipin synthase (periplasmic, n-C14:1) | 2 Phosphatidylglycerol (ditetradec-7-enoyl, n-C14:1) <=> Cardiolipin (tetratetradec-7-enoyl, n-C14:1) + Glycerol | periplasm | - | WP_070048124.1 or WP_070048943.1 | -
CLPNH141pp: Cardiolipin hydrolase (periplasm, n-C14:1) | Cardiolipin (tetratetradec-7-enoyl, n-C14:1) + H2O => H+ + 1,2-ditetradec-7-enoyl-sn-glycerol 3-phosphate + Phosphatidylglycerol (ditetradec-7-enoyl, n-C14:1) | periplasm | - | - | -
PLIPA1A141pp: Phospholipase A1 (phosphatidate, n-C14:1) (periplasm) | H2O + 1,2-ditetradec-7-enoyl-sn-glycerol 3-phosphate => 2-tetradec-7-enoyl-sn-glycerol 3-phosphate + Tetradecenoate (n-C14:1) | periplasm | 3.1.1.32 | WP_070047718.1 | -
PLIPA2A141pp: Phospholipase A2 (phosphatidate, n-C14:1) (periplasm) | H2O + 1,2-ditetradec-7-enoyl-sn-glycerol 3-phosphate => 1-tetradec-7-enoyl-sn-glycerol 3-phosphate + H+ + Tetradecenoate (n-C14:1) | periplasm | 3.1.1.4 | WP_070047718.1 | -
LPLIPAL1A141pp: Lysophospholipase L1 (2-acylglycerophosphotidate, n-C14:1) (periplasm) | 1-tetradec-7-enoyl-sn-glycerol 3-phosphate + H2O => Glycerol 3-phosphate + H+ + Tetradecenoate (n-C14:1) | periplasm | 3.1.1.5 | WP_070049527.1 | -
PLIPA1G141pp: Phospholipase A1 (phosphatidylglycerol, n-C14:1) (periplasm) | H2O + Phosphatidylglycerol (ditetradec-7-enoyl, n-C14:1) => 2-Acyl-sn-glycero-3-phosphoglycerol (n-C14:1) + H+ + Tetradecenoate (n-C14:1) | periplasm | - | WP_070047718.1 | -
PLIPA2G141pp: Phospholipase A2 (phosphatidylglycerol, n-C14:1) (periplasm) | H2O + Phosphatidylglycerol (ditetradec-7-enoyl, n-C14:1) => 1-Acyl-sn-glycero-3-phosphoglycerol (n-C14:1) + H+ + Tetradecenoate (n-C14:1) | periplasm | - | WP_070047718.1 | -
LPLIPAL1G141pp: Lysophospholipase L1 (2-acylglycerophosphoglycerol, n-C14:1) (periplasm) | 1-Acyl-sn-glycero-3-phosphoglycerol (n-C14:1) + H2O => Glycerophosphoglycerol + H+ + Tetradecenoate (n-C14:1) | periplasm | - | WP_070049527.1 | -
CLPNS160pp: Cardiolipin synthase (periplasmic, n-C16:0) | 2 Phosphatidylglycerol (dihexadecanoyl, n-C16:0) <=> Cardiolipin (tetrahexadecanoyl, n-C16:0) + Glycerol | periplasm | - | WP_070048124.1 or WP_070048943.1 | -
CLPNH160pp: Cardiolipin hydrolase (periplasm, n-C16:0) | Cardiolipin (tetrahexadecanoyl, n-C16:0) + H2O => H+ + 1,2-dihexadecanoyl-sn-glycerol 3-phosphate + Phosphatidylglycerol (dihexadecanoyl, n-C16:0) | periplasm | - | - | -
PLIPA1A160pp: Phospholipase A1 (phosphatidate, n-C16:0) (periplasm) | H2O + 1,2-dihexadecanoyl-sn-glycerol 3-phosphate => 2-hexadecanoyl-sn-glycerol 3-phosphate + Hexadecanoate (n-C16:0) | periplasm | 3.1.1.32 | WP_070047718.1 | -
PLIPA2A160pp: Phospholipase A2 (phosphatidate, n-C16:0) (periplasm) | H2O + 1,2-dihexadecanoyl-sn-glycerol 3-phosphate => 1-hexadecanoyl-sn-glycerol 3-phosphate + H+ + Hexadecanoate (n-C16:0) | periplasm | 3.1.1.4 | WP_070047718.1 | -
LPLIPAL1A160pp: Lysophospholipase L1 (2-acylglycerophosphotidate, n-C16:0) (periplasm) | 1-hexadecanoyl-sn-glycerol 3-phosphate + H2O => Glycerol 3-phosphate + H+ + Hexadecanoate (n-C16:0) | periplasm | 3.1.1.5 | WP_070049527.1 | -
PLIPA1G160pp: Phospholipase A1 (phosphatidylglycerol, n-C16:0) (periplasm) | H2O + Phosphatidylglycerol (dihexadecanoyl, n-C16:0) => 2-Acyl-sn-glycero-3-phosphoglycerol (n-C16:0) + H+ + Hexadecanoate (n-C16:0) | periplasm | - | WP_070047718.1 | -
PLIPA2G160pp: Phospholipase A2 (phosphatidylglycerol, n-C16:0) (periplasm) | H2O + Phosphatidylglycerol (dihexadecanoyl, n-C16:0) => 1-Acyl-sn-glycero-3-phosphoglycerol (n-C16:0) + H+ + Hexadecanoate (n-C16:0) | periplasm | - | WP_070047718.1 | -
LPLIPAL1G160pp: Lysophospholipase L1 (2-acylglycerophosphoglycerol, n-C16:0) (periplasm) | 1-Acyl-sn-glycero-3-phosphoglycerol (n-C16:0) + H2O => Glycerophosphoglycerol + H+ + Hexadecanoate (n-C16:0) | periplasm | - | WP_070049527.1 | -
CLPNS161pp: Cardiolipin synthase (periplasmic, n-C16:1) | 2 Phosphatidylglycerol (dihexadec-9-enoyl, n-C16:1) <=> Cardiolipin (tetrahexadec-9-enoyl, n-C16:1) + Glycerol | periplasm | - | WP_070048124.1 or WP_070048943.1 | -
CLPNH161pp: Cardiolipin hydrolase (periplasm, n-C16:1) | Cardiolipin (tetrahexadec-9-enoyl, n-C16:1) + H2O => H+ + 1,2-dihexadec-9-enoyl-sn-glycerol 3-phosphate + Phosphatidylglycerol (dihexadec-9-enoyl, n-C16:1) | periplasm | - | - | -
PLIPA1A161pp: Phospholipase A1 (phosphatidate, n-C16:1) (periplasm) | H2O + 1,2-dihexadec-9-enoyl-sn-glycerol 3-phosphate => 2-hexadec-9-enoyl-sn-glycerol 3-phosphate + Hexadecenoate (n-C16:1) | periplasm | - | WP_070047718.1 | -
PLIPA2A161pp: Phospholipase A2 (phosphatidate, n-C16:1) (periplasm) | H2O + 1,2-dihexadec-9-enoyl-sn-glycerol 3-phosphate => 1-hexadec-9-enoyl-sn-glycerol 3-phosphate + H+ + Hexadecenoate (n-C16:1) | periplasm | - | WP_070047718.1 | -
LPLIPAL1A161pp: Lysophospholipase L1 (2-acylglycerophosphotidate, n-C16:1) (periplasm) | 1-hexadec-9-enoyl-sn-glycerol 3-phosphate + H2O => Glycerol 3-phosphate + H+ + Hexadecenoate (n-C16:1) | periplasm | - | WP_070049527.1 | -
PLIPA1G161pp: Phospholipase A1 (phosphatidylglycerol, n-C16:1) (periplasm) | H2O + Phosphatidylglycerol (dihexadec-9-enoyl, n-C16:1) => 2-Acyl-sn-glycero-3-phosphoglycerol (n-C16:1) + H+ + Hexadecenoate (n-C16:1) | periplasm | - | WP_070047718.1 | -
PLIPA2G161pp: Phospholipase A2 (phosphatidylglycerol, n-C16:1) (periplasm) | H2O + Phosphatidylglycerol (dihexadec-9-enoyl, n-C16:1) => 1-Acyl-sn-glycero-3-phosphoglycerol (n-C16:1) + H+ + Hexadecenoate (n-C16:1) | periplasm | - | WP_070047718.1 | -
LPLIPAL1G161pp: Lysophospholipase L1 (2-acylglycerophosphoglycerol, n-C16:1) (periplasm) | 1-Acyl-sn-glycero-3-phosphoglycerol (n-C16:1) + H2O => Glycerophosphoglycerol + H+ + Hexadecenoate (n-C16:1) | periplasm | - | WP_070049527.1 | -
CLPNS180pp: Cardiolipin synthase (periplasmic, n-C18:0) | 2 Phosphatidylglycerol (dioctadecanoyl, n-C18:0) <=> Cardiolipin (tetraoctadecanoyl, n-C18:0) + Glycerol | periplasm | - | WP_070048124.1 or WP_070048943.1 | -
CLPNH180pp: Cardiolipin hydrolase (periplasm, n-C18:0) | Cardiolipin (tetraoctadecanoyl, n-C18:0) + H2O => H+ + 1,2-dioctadecanoyl-sn-glycerol 3-phosphate + Phosphatidylglycerol (dioctadecanoyl, n-C18:0) | periplasm | - | - | -
PLIPA1A180pp: Phospholipase A1 (phosphatidate, n-C18:0) (periplasm) | H2O + 1,2-dioctadecanoyl-sn-glycerol 3-phosphate => 2-octadecanoyl-sn-glycerol 3-phosphate + Octadecanoate (n-C18:0) | periplasm | 3.1.1.32 | WP_070047718.1 | -
PLIPA2A180pp: Phospholipase A2 (phosphatidate, n-C18:0) (periplasm) | H2O + 1,2-dioctadecanoyl-sn-glycerol 3-phosphate => 1-octadecanoyl-sn-glycerol 3-phosphate + H+ + Octadecanoate (n-C18:0) | periplasm | 3.1.1.4 | WP_070047718.1 | -
LPLIPAL1A180pp: Lysophospholipase L1 (2-acylglycerophosphotidate, n-C18:0) (periplasm) | 1-octadecanoyl-sn-glycerol 3-phosphate + H2O => Glycerol 3-phosphate + H+ + Octadecanoate (n-C18:0) | periplasm | 3.1.1.5 | WP_070049527.1 | -
PLIPA1G180pp: Phospholipase A1 (phosphatidylglycerol, n-C18:0) (periplasm) | H2O + Phosphatidylglycerol (dioctadecanoyl, n-C18:0) => 2-Acyl-sn-glycero-3-phosphoglycerol (n-C18:0) + H+ + Octadecanoate (n-C18:0) | periplasm | - | WP_070047718.1 | -
PLIPA2G180pp: Phospholipase A2 (phosphatidylglycerol, n-C18:0) (periplasm) | H2O + Phosphatidylglycerol (dioctadecanoyl, n-C18:0) => 1-Acyl-sn-glycero-3-phosphoglycerol (n-C18:0) + H+ + Octadecanoate (n-C18:0) | periplasm | - | WP_070047718.1 | -
LPLIPAL1G180pp: Lysophospholipase L1 (2-acylglycerophosphoglycerol, n-C18:0) (periplasm) | 1-Acyl-sn-glycero-3-phosphoglycerol (n-C18:0) + H2O => Glycerophosphoglycerol + H+ + Octadecanoate (n-C18:0) | periplasm | - | WP_070049527.1 | -
CLPNS181pp: Cardiolipin synthase (periplasmic, n-C18:1) | 2 Phosphatidylglycerol (dioctadec-11-enoyl, n-C18:1) <=> Cardiolipin (tetraoctadec-11-enoyl, n-C18:1) + Glycerol | periplasm | - | WP_070048124.1 or WP_070048943.1 | -
CLPNH181pp: Cardiolipin hydrolase (periplasm, n-C18:1) | Cardiolipin (tetraoctadec-11-enoyl, n-C18:1) + H2O => H+ + 1,2-dioctadec-11-enoyl-sn-glycerol 3-phosphate + Phosphatidylglycerol (dioctadec-11-enoyl, n-C18:1) | periplasm | - | - | -
PLIPA1A181pp: Phospholipase A1 (phosphatidate, n-C18:1) (periplasm) | H2O + 1,2-dioctadec-11-enoyl-sn-glycerol 3-phosphate => 2-octadec-11-enoyl-sn-glycerol 3-phosphate + Octadecenoate (n-C18:1) | periplasm | - | WP_070047718.1 | -
PLIPA2A181pp: Phospholipase A2 (phosphatidate, n-C18:1) (periplasm) | H2O + 1,2-dioctadec-11-enoyl-sn-glycerol 3-phosphate => 1-octadec-11-enoyl-sn-glycerol 3-phosphate + H+ + Octadecenoate (n-C18:1) | periplasm | - | WP_070047718.1 | -
LPLIPAL1A181pp: Lysophospholipase L1 (2-acylglycerophosphotidate, n-C18:1) (periplasm) | 1-octadec-11-enoyl-sn-glycerol 3-phosphate + H2O => Glycerol 3-phosphate + H+ + Octadecenoate (n-C18:1) | periplasm | - | WP_070049527.1 | -
PLIPA1G181pp: Phospholipase A1 (phosphatidylglycerol, n-C18:1) (periplasm) | H2O + Phosphatidylglycerol (dioctadec-11-enoyl, n-C18:1) => 2-Acyl-sn-glycero-3-phosphoglycerol (n-C18:1) + H+ + Octadecenoate (n-C18:1) | periplasm | - | WP_070047718.1 | -
PLIPA2G181pp: Phospholipase A2 (phosphatidylglycerol, n-C18:1) (periplasm) | H2O + Phosphatidylglycerol (dioctadec-11-enoyl, n-C18:1) => 1-Acyl-sn-glycero-3-phosphoglycerol (n-C18:1) + H+ + Octadecenoate (n-C18:1) | periplasm | - | WP_070047718.1 | -
LPLIPAL1G181pp: Lysophospholipase L1 (2-acylglycerophosphoglycerol, n-C18:1) (periplasm) | 1-Acyl-sn-glycero-3-phosphoglycerol (n-C18:1) + H2O => Glycerophosphoglycerol + H+ + Octadecenoate (n-C18:1) | periplasm | - | WP_070049527.1 | -
PGPP140pp: Phosphatidylglycerol phosphate phosphatase (periplasm, n-C14:0) | H2O + Phosphatidylglycerophosphate (ditetradecanoyl, n-C14:0) => Phosphatidylglycerol (ditetradecanoyl, n-C14:0) + Phosphate | periplasm | - | WP_070048878.1 | -
PGPP141pp: Phosphatidylglycerol phosphate phosphatase (periplasm, n-C14:1) | H2O + Phosphatidylglycerophosphate (ditetradec-7-enoyl, n-C14:1) => Phosphatidylglycerol (ditetradec-7-enoyl, n-C14:1) + Phosphate | periplasm | - | WP_070048878.1 | -
PGPP160pp: Phosphatidylglycerol phosphate phosphatase (periplasm, n-C16:0) | H2O + Phosphatidylglycerophosphate (dihexadecanoyl, n-C16:0) => Phosphatidylglycerol (dihexadecanoyl, n-C16:0) + Phosphate | periplasm | 3.1.3.27 | WP_070048878.1 | -
PGPP161pp: Phosphatidylglycerol phosphate phosphatase (periplasm, n-C16:1) | H2O + Phosphatidylglycerophosphate (dihexadec-9-enoyl, n-C16:1) => Phosphatidylglycerol (dihexadec-9-enoyl, n-C16:1) + Phosphate | periplasm | 3.1.3.27 | WP_070048878.1 | -
PGPP180pp: Phosphatidylglycerol phosphate phosphatase (periplasm, n-C18:0) | H2O + Phosphatidylglycerophosphate (dioctadecanoyl, n-C18:0) => Phosphatidylglycerol (dioctadecanoyl, n-C18:0) + Phosphate | periplasm | 3.1.3.27 | WP_070048878.1 | -
PGPP181pp: Phosphatidylglycerol phosphate phosphatase (periplasm, n-C18:1) | H2O + Phosphatidylglycerophosphate (dioctadec-11-enoyl, n-C18:1) => Phosphatidylglycerol (dioctadec-11-enoyl, n-C18:1) + Phosphate | periplasm | 3.1.3.27 | WP_070048878.1 | -
PLIPA1E120pp: Phospholipase A1 (phosphatidylethanolamine, n-C12:0) (periplasm) | H2O + Phosphatidylethanolamine (didodecanoyl, n-C12:0) => 2-Acyl-sn-glycero-3-phosphoethanolamine (n-C12:0) + Dodecanoate (n-C12:0) + H+ | periplasm | - | WP_070047718.1 | -
PLIPA1E140pp: Phospholipase A1 (phosphatidylethanolamine, n-C14:0) (periplasm) | H2O + Phosphatidylethanolamine (ditetradecanoyl, n-C14:0) => 2-Acyl-sn-glycero-3-phosphoethanolamine (n-C14:0) + H+ + Tetradecanoate (n-C14:0) | periplasm | - | WP_070047718.1 | -
PLIPA1E141pp: Phospholipase A1 (phosphatidylethanolamine, n-C14:1) (periplasm) | H2O + Phosphatidylethanolamine (ditetradec-7-enoyl, n-C14:1) => 2-Acyl-sn-glycero-3-phosphoethanolamine (n-C14:1) + H+ + Tetradecenoate (n-C14:1) | periplasm | - | WP_070047718.1 | -
PLIPA1E160pp: Phospholipase A1 (phosphatidylethanolamine, n-C16:0) (periplasm) | H2O + Phosphatidylethanolamine (dihexadecanoyl, n-C16:0) => 2-Acyl-sn-glycero-3-phosphoethanolamine (n-C16:0) + H+ + Hexadecanoate (n-C16:0) | periplasm | 3.1.1.32 | WP_070047718.1 | -
PLIPA1E161pp: Phospholipase A1 (phosphatidylethanolamine, n-C16:1) (periplasm) | H2O + Phosphatidylethanolamine (dihexadec-9enoyl, n-C16:1) => 2-Acyl-sn-glycero-3-phosphoethanolamine (n-C16:1) + H+ + Hexadecenoate (n-C16:1) | periplasm | - | WP_070047718.1 | -
PLIPA1E180pp: Phospholipase A1 (phosphatidylethanolamine, n-C18:0) (periplasm) | H2O + Phosphatidylethanolamine (dioctadecanoyl, n-C18:0) => 2-Acyl-sn-glycero-3-phosphoethanolamine (n-C18:0) + H+ + Octadecanoate (n-C18:0) | periplasm | 3.1.1.32 | WP_070047718.1 | -
PLIPA1E181pp: Phospholipase A1 (phosphatidylethanolamine, n-C18:1) (periplasm) | H2O + Phosphatidylethanolamine (dioctadec-11-enoyl, n-C18:1) => 2-Acyl-sn-glycero-3-phosphoethanolamine (n-C18:1) + H+ + Octadecenoate (n-C18:1) | periplasm | - | WP_070047718.1 | -
PLIPA2E120pp: Phospholipase A2 (phosphatidylethanolamine, n-C12:0) (periplasm) | H2O + Phosphatidylethanolamine (didodecanoyl, n-C12:0) => 1-Acyl-sn-glycero-3-phosphoethanolamine (n-C12:0) + Dodecanoate (n-C12:0) + H+ | periplasm | - | WP_070047718.1 | -
LPLIPAL1E120pp: Lysophospholipase L1 (2-acylglycerophosphoethanolamine, n-C12:0) (periplasm) | 1-Acyl-sn-glycero-3-phosphoethanolamine (n-C12:0) + H2O => Dodecanoate (n-C12:0) + Sn-Glycero-3-phosphoethanolamine + H+ | periplasm | - | WP_070049527.1 | -
PLIPA2E140pp: Phospholipase A2 (phosphatidylethanolamine, n-C14:0) (periplasm) | H2O + Phosphatidylethanolamine (ditetradecanoyl, n-C14:0) => 1-Acyl-sn-glycero-3-phosphoethanolamine (n-C14:0) + H+ + Tetradecanoate (n-C14:0) | periplasm | - | WP_070047718.1 | -
LPLIPAL1E140pp: Lysophospholipase L1 (2-acylglycerophosphoethanolamine, n-C14:0) (periplasm) | 1-Acyl-sn-glycero-3-phosphoethanolamine (n-C14:0) + H2O => Sn-Glycero-3-phosphoethanolamine + H+ + Tetradecanoate (n-C14:0) | periplasm | - | WP_070049527.1 | -
PLIPA2E141pp: Phospholipase A2 (phosphatidylethanolamine, n-C14:1) (periplasm) | H2O + Phosphatidylethanolamine (ditetradec-7-enoyl, n-C14:1) => 1-Acyl-sn-glycero-3-phosphoethanolamine (n-C14:1) + H+ + Tetradecenoate (n-C14:1) | periplasm | - | WP_070047718.1 | -
LPLIPAL1E141pp: Lysophospholipase L1 (2-acylglycerophosphoethanolamine, n-C14:1) (periplasm) | 1-Acyl-sn-glycero-3-phosphoethanolamine (n-C14:1) + H2O => Sn-Glycero-3-phosphoethanolamine + H+ + Tetradecenoate (n-C14:1) | periplasm | - | WP_070049527.1 | -
PLIPA2E160pp: Phospholipase A2 (phosphatidylethanolamine, n-C16:0) (periplasm) | H2O + Phosphatidylethanolamine (dihexadecanoyl, n-C16:0) => 1-Acyl-sn-glycero-3-phosphoethanolamine (n-C16:0) + H+ + Hexadecanoate (n-C16:0) | periplasm | - | WP_070047718.1 | -
LPLIPAL1E160pp: Lysophospholipase L1 (2-acylglycerophosphoethanolamine, n-C16:0) (periplasm) | 1-Acyl-sn-glycero-3-phosphoethanolamine (n-C16:0) + H2O => Sn-Glycero-3-phosphoethanolamine + H+ + Hexadecanoate (n-C16:0) | periplasm | - | WP_070049527.1 | -
PLIPA2E161pp: Phospholipase A2 (phosphatidylethanolamine, n-C16:1) (periplasm) | H2O + Phosphatidylethanolamine (dihexadec-9enoyl, n-C16:1) => 1-Acyl-sn-glycero-3-phosphoethanolamine (n-C16:1) + H+ + Hexadecenoate (n-C16:1) | periplasm | - | WP_070047718.1 | -
LPLIPAL1E161pp: Lysophospholipase L1 (2-acylglycerophosphoethanolamine, n-C16:1) (periplasm) | 1-Acyl-sn-glycero-3-phosphoethanolamine (n-C16:1) + H2O => Sn-Glycero-3-phosphoethanolamine + H+ + Hexadecenoate (n-C16:1) | periplasm | - | WP_070049527.1 | -
PLIPA2E180pp: Phospholipase A2 (phosphatidylethanolamine, n-C18:0) (periplasm) | H2O + Phosphatidylethanolamine (dioctadecanoyl, n-C18:0) => 1-Acyl-sn-glycero-3-phosphoethanolamine (n-C18:0) + H+ + Octadecanoate (n-C18:0) | periplasm | - | WP_070047718.1 | -
LPLIPAL1E180pp: Lysophospholipase L1 (2-acylglycerophosphoethanolamine, n-C18:0) (periplasm) | 1-Acyl-sn-glycero-3-phosphoethanolamine (n-C18:0) + H2O => Sn-Glycero-3-phosphoethanolamine + H+ + Octadecanoate (n-C18:0) | periplasm | - | WP_070049527.1 | -
PLIPA2E181pp: Phospholipase A2 (phosphatidylethanolamine, n-C18:1) (periplasm) | H2O + Phosphatidylethanolamine (dioctadec-11-enoyl, n-C18:1) => 1-Acyl-sn-glycero-3-phosphoethanolamine (n-C18:1) + H+ + Octadecenoate (n-C18:1) | periplasm | - | WP_070047718.1 | -
LPLIPAL1E181pp: Lysophospholipase L1 (2-acylglycerophosphoethanolamine, n-C18:1) (periplasm) | 1-Acyl-sn-glycero-3-phosphoethanolamine (n-C18:1) + H2O => Sn-Glycero-3-phosphoethanolamine + H+ + Octadecenoate (n-C18:1) | periplasm | - | WP_070049527.1 | -